A KEGG organism pathway
Organism: Magnetovirga frankeli (Prokaryotes > Bacteria > other Gammaproteobacteria > Magnetovirga)
Genes are placed on KEGG's reference pathway by orthology. The organism may not use every step.
Only part of this genome's gene assignments is listed here.

Genes:
* sbcB (D5125_06180): exodeoxyribonuclease I [K01141; EC 3.1.11.1]
* ligA (D5125_13160): DNA ligase (NAD+) [K01972; EC 6.5.1.2]
* dnaE (D5125_15780): DNA polymerase III subunit alpha [K02337; EC 2.7.7.7]
* dnaX (D5125_01300): DNA polymerase III subunit gamma/tau [K02343; EC 2.7.7.7]
* mutS (D5125_15775): DNA mismatch repair protein MutS [K03555]
* mutL (D5125_10515): DNA mismatch repair protein MutL [K03572]
* uvrD (D5125_08210): ATP-dependent DNA helicase UvrD/PcrA/SRS2 [K03657; EC 5.6.2.4]
* recJ (D5125_13505): single-stranded-DNA-specific exonuclease [K07462; EC 3.1.-.-]

The pathway described above: Mismatch repair - Magnetovirga frankeli
KEGG pathway mfra03430
Class: Genetic Information Processing > Replication and repair

DNA mismatch repair (MMR) is a highly conserved biological pathway that plays a key role in maintaining genomic stability. MMR corrects DNA mismatches generated during DNA replication, thereby preventing mutations from becoming permanent in dividing cells. MMR also suppresses homologous recombination and was recently shown to play a role in DNA damage signaling. Defects in MMR are associated with genome-wide instability, predisposition to certain types of cancer including HNPCC, resistance to certain chemotherapeutic agents, and abnormalities in meiosis and sterility in mammalian systems. The Escherichia coli MMR pathway has been extensively studied and is well characterized. In E. coli, the mismatch-activated MutS-MutL-ATP complex licenses MutH to incise the nearest unmethylated GATC sequence. UvrD and an exonuclease generate a gap. This gap is filled by pol III and DNA ligase. The GATC sites are then methylated by Dam. Several human MMR proteins have been identified based on their homology to E. coli MMR proteins. These include human homologs of MutS and MutL. Although E. coli MutS and MutL proteins are homodimers, human MutS and MutL homologs are heterodimers. The role of hemimethylated dGATC sites as a signal for strand discrimination is not conserved from E. coli to human. Human MMR is presumed to be nick-directed in vivo, and is thought to discriminate daughter and template strands using a strand-specific nick.
